2-deoxy-D-ribose 1-phosphate degradation in Mycolicibacterium holsaticum

Class: Carbohydrate degradation. Proteins placed by automatic annotation (unreviewed entries).

Sub-pathway: D-glyceraldehyde 3-phosphate and acetaldehyde from 2-deoxy-alpha-D-ribose 1-phosphate
Step 2 of 2: deoxyribose-phosphate aldolase (EC 4.1.2.4). Genes: deoC (BHQ17_08070, A0A1E3RY17)
  2-deoxy-D-ribose 5-phosphate = D-glyceraldehyde 3-phosphate + acetaldehyde [RHEA:12821]
